A KEGG organism pathway
Organism: Monoraphidium neglectum (Eukaryotes > Plants > Green algae > Chlorophyceae)
Derived from the reference map by orthology, which does not show that the pathway is active here.

[Genes]
- MNEG_1240: Inner membrane ALBINO3-like protein 1 [K03217]
- MNEG_2735: Inner membrane ALBINO3-like protein 2, chloroplastic Flags: Precursor [K03217]
- MNEG_4628: Inner membrane ALBINO3-like protein 2, chloroplastic Flags: Precursor [K03217]
- MNEG_5111: hypothetical protein [K03217]
- MNEG_8403: Protein translocase subunit secA [K03070; EC 7.4.2.8]
- MNEG_1331: putative Signal recognition particle protein [K03106; EC 3.6.5.4]
- MNEG_13862: Protein transport protein Sec61 subunit alpha [K10956]
- MNEG_5039: hypothetical protein [K10956]
- MNEG_15532: hypothetical protein [K09481]
- MNEG_3392: Protein transport protein Sec61 subunit beta [K09481]
- MNEG_8440: hypothetical protein [K07342]
- MNEG_0070: SEC62-subunit of ER-translocon [K12275]
- MNEG_11884: heat shock 70kDa protein 5 [K09490; EC 5.6.1.10]
- MNEG_0206: hypothetical protein [K03104]
- MNEG_12183: subunit of the signal recognition particle [K03108]
- MNEG_2730: Signal recognition particle protein [K03107]
- MNEG_5395: hypothetical protein [K03105]
- MNEG_1566: Signal recognition particle receptor subunit alpha [K13431]
- MNEG_10881: hypothetical protein [K12272]
- MNEG_5341: arsenite-transporting ATPase [K01551; EC 7.3.2.7, 7.3.-.-]
- MNEG_1190: hypothetical protein [K23387]
- MNEG_5101: stress-induced-phosphoprotein 1 [K16365]
- MNEG_1133: hypothetical protein [K22384]
- MNEG_5043: hypothetical protein [K22384]
- MNEG_2049: Transmembrane protein [K27164]
- MNEG_4832: hypothetical protein [K03116]
- MNEG_15083: signal peptidase I [K03100; EC 3.4.21.89]
- MNEG_4279: hypothetical protein [K12946; EC 3.4.-.-]
- MNEG_0277: hypothetical protein [K12948; EC 3.4.-.-]
- MNEG_15319: putative Signal peptidase complex catalytic subunitSEC11A [K13280; EC 3.4.21.89]
- MNEG_5472: inner membrane protease subunit 1 [K09647; EC 3.4.21.-]
- MNEG_13749: inner membrane protease subunit 2 [K09648; EC 3.4.21.-]

Name of this pathway: Protein export - Monoraphidium neglectum
KEGG pathway mng03060
Class: Genetic Information Processing > Folding, sorting and degradation
